One subsystem of Paraburkholderia_fungorum_MAG_04_testmultiplegenomes (TheMEMOLab/SalmonMicrobialGenomeAtlas_SMGA), a genome-scale metabolic model of Paraburkholderia fungorum: 11 reactions and 12 genes.

- apoprotein + CoA -> acyl carrier protein + H+ + adenosine 3,5-bismonophosphate(4-) in the cytosol. acyl-carrier protein synthase (EC 2.7.8.7), encoded by Paraburkholderia_fungorum_MAG_04__testmultiplegenomes.RAST.CDS.4058.
- 3-methyl-2-oxobutanoate + H2O + 5,10-Methylenetetrahydrofolate -> 2-Dehydropantoate + 5,6,7,8-Tetrahydrofolate in the cytosol. 3-methyl-2-oxobutanoate hydroxymethyltransferase (EC 2.1.2.11), encoded by Paraburkholderia_fungorum_MAG_04__testmultiplegenomes.RAST.CDS.1049.
- 2-Dehydropantoate + H+ + NADPH <-> NADP+ + (R)-Pantoate in the cytosol. 2 dehydropantoate 2 reductase, encoded by Paraburkholderia_fungorum_MAG_04__testmultiplegenomes.RAST.CDS.1843 or Paraburkholderia_fungorum_MAG_04__testmultiplegenomes.RAST.CDS.1395 or Paraburkholderia_fungorum_MAG_04__testmultiplegenomes.RAST.CDS.4473 or Paraburkholderia_fungorum_MAG_04__testmultiplegenomes.RAST.CDS.3056 or Paraburkholderia_fungorum_MAG_04__testmultiplegenomes.RAST.CDS.1742.
- beta-alanine + ATP + (R)-Pantoate -> AMP + H+ + (R)-Pantothenate + Diphosphate in the cytosol. pantothenate synthase (EC 6.3.2.1), encoded by Paraburkholderia_fungorum_MAG_04__testmultiplegenomes.RAST.CDS.2898.
- ATP + (R)-Pantothenate -> D-4-Phosphopantothenate + ADP + H+ in the cytosol. Pantothenate Kinase (EC 2.7.1.33), encoded by Paraburkholderia_fungorum_MAG_04__testmultiplegenomes.RAST.CDS.6414.
- D-4-Phosphopantothenate + ATP + L-cysteine -> N-((R)-4-Phosphopantothenoyl)-L-cysteine + AMP + H+ + Diphosphate in the cytosol. Phosphopantothenate-Cysteine Ligase (EC 6.3.2, 6.3.2.5), encoded by Paraburkholderia_fungorum_MAG_04__testmultiplegenomes.RAST.CDS.8786.
- N-((R)-4-Phosphopantothenoyl)-L-cysteine + H+ -> CO2 + Pantetheine 4-phosphate in the cytosol. Phosphopantothenoylcysteine Decarboxylase (EC 4.1.1.36), encoded by Paraburkholderia_fungorum_MAG_04__testmultiplegenomes.RAST.CDS.8786.
- ATP + H+ + Pantetheine 4-phosphate -> Dephospho-CoA + Diphosphate in the cytosol. Phosphopantetheine Adenylyltransferase (Ec 2.7.7.3), encoded by Paraburkholderia_fungorum_MAG_04__testmultiplegenomes.RAST.CDS.6320.
- ATP + Dephospho-CoA -> ADP + CoA + H+ in the cytosol. Dephospho Coenzyme A Kinase (EC 2.7.1.24), encoded by Paraburkholderia_fungorum_MAG_04__testmultiplegenomes.RAST.CDS.576.
- ATP + pantetheine <-> ADP + H+ + Pantetheine 4-phosphate in the cytosol. ATP:Pantothenate 4-Phosphotransferase, encoded by Paraburkholderia_fungorum_MAG_04__testmultiplegenomes.RAST.CDS.6414.
- D-4-Phosphopantothenate + CTP + L-cysteine -> N-((R)-4-Phosphopantothenoyl)-L-cysteine + CMP + H+ + Diphosphate in the cytosol. (R)-4-Phosphopantothenate:L-Cysteine Ligase Ec:6.3.2.5, encoded by Paraburkholderia_fungorum_MAG_04__testmultiplegenomes.RAST.CDS.8786.

Subsystem: CoA synthesis